Naphthalene degradation - Microbulbifer sp. THAF38
KEGG pathway mict00626
Organism: Microbulbifer sp. THAF38 (Prokaryotes > Bacteria > other Gammaproteobacteria > Microbulbifer)
The steps and any description are KEGG's general ones. This genome's genes are matched to them by orthology.
Class: Metabolism > Xenobiotics biodegradation and metabolism

[Reactions]
- 1-Hydroxymethylnaphthalene => 1-Naphthaldehyde. 1-Hydroxymethylnaphthalene + NAD+ <=> 1-Naphthaldehyde + NADH + H+ (R06917, EC 1.1.1.1). Catalysed by S-(hydroxymethyl)glutathione dehydrogenase / alcohol dehydrogenase: frmA (FIU95_17590).
- (2-Naphthyl)methanol => 2-Naphthaldehyde. (2-Naphthyl)methanol + NAD+ <=> 2-Naphthaldehyde + NADH + H+ (R06927, EC 1.1.1.1). Catalysed by S-(hydroxymethyl)glutathione dehydrogenase / alcohol dehydrogenase: frmA.
